L-lysine degradation via saccharopine pathway in Aliiroseovarius pelagivivens

Class: Amino-acid degradation. Proteins placed by automatic annotation (unreviewed entries).

Sub-pathway: glutaryl-CoA from L-lysine
Step 6 of 6: dihydrolipoyllysine-residue succinyltransferase (EC 2.3.1.61). Genes: sucB (ALP8811_02293, A0A2R8AML1)
  N(6)-[(R)-dihydrolipoyl]-L-lysyl-[protein] + succinyl-CoA = N(6)-[(R)-S(8)-succinyldihydrolipoyl]-L-lysyl-[protein] + CoA [RHEA:15213]
